Vesicle trafficking > endocytic trafficking > Retromer-mediated protein recycling > BLOC-1 regulatory complex
Triticum turgidum, MapMan bin assignment (PLAZA 5.0)

Identifier: 22.4.2.4
Parent bin: Vesicle trafficking > endocytic trafficking > Retromer-mediated protein recycling
Child terms with annotated genes: Vesicle trafficking > endocytic trafficking > Retromer-mediated protein recycling > BLOC-1 regulatory complex > component BLOS1 (2)

Vesicle trafficking > endocytic trafficking > Retromer-mediated protein recycling > BLOC-1 regulatory complex > component BLOS1 (2):
TRITD5Bv1G093280, TRITD5Av1G112600
